# Lipid metabolism > fatty acid biosynthesis > fatty acid desaturation > delta-9 stearoyl-ACP desaturase

Organism: Triticum aestivum
Source: MapMan bin assignment (PLAZA 5.0)

Genes assigned to this bin (33):
- LOC123152160 (acyl-[acyl-carrier-protein] desaturase 7, chloroplastic)
- LOC123087551 (stearoyl-[acyl-carrier-protein] 9-desaturase 5, chloroplastic)
- LOC123120099 (stearoyl-[acyl-carrier-protein] 9-desaturase 5, chloroplastic)
- LOC100682472 (stearoyl-[acyl-carrier-protein] 9-desaturase 5, chloroplastic)
- LOC123080231 (acyl-[acyl-carrier-protein] desaturase 4, chloroplastic)
- LOC123062959 (stearoyl-[acyl-carrier-protein] 9-desaturase 1, chloroplastic)
- LOC123112194 (acyl-[acyl-carrier-protein] desaturase 4, chloroplastic)
- LOC123103955 (acyl-[acyl-carrier-protein] desaturase 4, chloroplastic)
- LOC123066150 (acyl-[acyl-carrier-protein] desaturase 4, chloroplastic)
- LOC123184539 (acyl-[acyl-carrier-protein] desaturase 7, chloroplastic)
- LOC123043462 (acyl-[acyl-carrier-protein] desaturase 7, chloroplastic-like)
- LOC123107147 (acyl-[acyl-carrier-protein] desaturase 4, chloroplastic)
- LOC123045284 (stearoyl-[acyl-carrier-protein] 9-desaturase 5, chloroplastic)
- LOC123187278 (acyl-[acyl-carrier-protein] desaturase 7, chloroplastic)
- LOC123102951 (stearoyl-[acyl-carrier-protein] 9-desaturase 5, chloroplastic)
- LOC123189029 (stearoyl-[acyl-carrier-protein] 9-desaturase 5, chloroplastic)
- LOC123051324 (acyl-[acyl-carrier-protein] desaturase 7, chloroplastic-like)
- LOC123114385 (stearoyl-[acyl-carrier-protein] 9-desaturase 5, chloroplastic)
- LOC123080290 (stearoyl-[acyl-carrier-protein] 9-desaturase 2, chloroplastic)
- LOC123080154 (stearoyl-[acyl-carrier-protein] 9-desaturase 1, chloroplastic)
- LOC123112193 (acyl-[acyl-carrier-protein] desaturase 4, chloroplastic)
- LOC123107150 (acyl-[acyl-carrier-protein] desaturase 4, chloroplastic)
- TraesCS2B03G0207200
- LOC123111108 (stearoyl-[acyl-carrier-protein] 9-desaturase 5, chloroplastic)
- LOC123071997 (stearoyl-[acyl-carrier-protein] 9-desaturase 2, chloroplastic)
- LOC123187275 (acyl-[acyl-carrier-protein] desaturase 7, chloroplastic-like)
- TraesCS3A03G0992500
- LOC123161912 (acyl-[acyl-carrier-protein] desaturase 7, chloroplastic)
- LOC123051325 (acyl-[acyl-carrier-protein] desaturase 7, chloroplastic-like)
- LOC123063021 (acyl-[acyl-carrier-protein] desaturase 4, chloroplastic-like)
- LOC123048527 (acyl-[acyl-carrier-protein] desaturase 7, chloroplastic)
- LOC123123888 (stearoyl-[acyl-carrier-protein] 9-desaturase 5, chloroplastic)
- LOC123121728 (acyl-[acyl-carrier-protein] desaturase 4, chloroplastic)

Identifier: 5.1.7.2
Parent bin: Lipid metabolism > fatty acid biosynthesis > fatty acid desaturation
